Nucleotide interconversion in Staphylococcus aureus subsp aureus MSHR1132
Subsystem of AGORA2 Staphylococcus aureus subsp aureus MSHR1132, a genome-scale metabolic model of Staphylococcus aureus subsp aureus MSHR1132, version 2.01. It holds 67 reactions and 29 genes.

reaction | equation | compartment | EC | gene rule | PMID
23PDE2: 2,3-Cyclic UMP 3-nucleotidohydrolase | 2,3-cyclic UMP(1-) + H2O -> 3-UMP(2-) + H+ | cytosol | 3.1.4.16 | SAMSHR1132_RS04560 or SAMSHR1132_RS00625 | -
23PDE4: 2,3-Cyclic CMP 3-nucleotidohydrolase | 2,3-Cyclic CMP + H2O -> 3-cmp + H+ | cytosol | 3.1.4.16 | SAMSHR1132_RS04560 or SAMSHR1132_RS00625 | -
23PDE7: 2,3-Cyclic AMP 3-nucleotidohydrolase | 2,3-Cyclic AMP + H2O -> 3-AMP(2-) + H+ | cytosol | 3.1.4.16 | SAMSHR1132_RS00625 or SAMSHR1132_RS04560 | -
23PDE9: 2,3-Cyclic GMP 3-nucleotidohydrolase | 2,3-Cyclic GMP + H2O -> 3-GMP + H+ | cytosol | 3.1.4.16 | SAMSHR1132_RS00625 or SAMSHR1132_RS04560 | -
ADK1: Adenylate Kinase | AMP + ATP <-> 2 ADP | cytosol | 2.7.4.3 | 985002.3.2064_17.peg | -
ADK2: adenylate kinase (Inorganic triphosphate) | AMP + triphosphate(5-) <-> ADP + Diphosphate | cytosol | 2.7.4.3 | SAMSHR1132_RS10950 | -
ADK3: Adentylate Kinase (GTP) | AMP + GTP <-> ADP + GDP | cytosol | 2.7.4.10, 2.7.4.4 | 985002.3.2064_17.peg | -
ADNCYC: Adenylate Cyclase | ATP -> 3,5-cyclic AMP(1-) + Diphosphate | cytosol | 4.6.1.1 | SAMSHR1132_RS04460 or SAMSHR1132_RS04460 | -
ADPRDP: ADPribose Diphosphatase | ADPribose + H2O -> AMP + 2 H+ + alpha-D-Ribose 5-phosphate | cytosol | 3.6.1.13 | SAMSHR1132_RS07020 | -
BPNT: 3, 5-Bisphosphate Nucleotidase | H2O + adenosine 3,5-bismonophosphate(4-) -> AMP + phosphate | cytosol | 3.1.3.7, 3.1.3.97 | - | -
CYTDK1: ATPcytidine 5-Phosphotransferase | ATP + Cytidine -> ADP + CMP + H+ | cytosol | 2.7.1.213, 2.7.1.48 | udk | -
CYTDK2: cytidine kinase (GTP) | Cytidine + GTP -> CMP + GDP + H+ | cytosol | 2.7.1.213, 2.7.1.48 | udk | -
CYTK1: Cytidylate Kinase (CMP) | ATP + CMP <-> ADP + CDP | cytosol | 2.7.4.14, 2.7.4.25 | cmk | -
ADK5: adenylate kinase (CTP) | AMP + CTP <-> ADP + CDP | cytosol | - | 985002.3.2064_17.peg | -
NDPK3: Nucleoside-Diphosphate Kinase (ATP:CDP) | ATP + CDP <-> ADP + CTP | cytosol | 2.7.4.6 | ndk | -
RNTR3: ribonucleoside-triphosphate reductase (CTP) | CTP + Reduced thioredoxin -> dCTP + H2O + Oxidized thioredoxin | cytosol | 1.17.4.2 | nrdD | -
ADK8: adenylate kinase (dCTP) | AMP + dCTP <-> ADP + dCDP | cytosol | - | 985002.3.2064_17.peg | -
CYTK2: Cytidylate Kinase (dCMP) | ATP + dCMP <-> ADP + dCDP | cytosol | 2.7.4.13, 2.7.4.14, 2.7.4.25 | cmk | -
NDPK7: Nucleoside-Diphosphate Kinase (ATP:dCDP) | ATP + dCDP <-> ADP + dCTP | cytosol | 2.7.4.6 | ndk | -
RNDR3: Ribonucleoside-Diphosphate Reductase (CDP) | CDP + Reduced thioredoxin -> dCDP + H2O + Oxidized thioredoxin | cytosol | 1.17.4.1 | nrdF and nrdE and nrdI | -
DURIK1: Deoxyuridine Kinase (ATP:Deoxyuridine) | ATP + Deoxyuridine -> ADP + dUMP + H+ | cytosol | 2.7.1.145, 2.7.1.21 | SAMSHR1132_RS10335 | -
TMDS: Thymidylate Synthase | dUMP + 5,10-Methylenetetrahydrofolate -> 7,8-Dihydrofolate + dTMP | cytosol | 2.1.1.45 | 985002.3.1279_20.peg | -
DTMPK: DTMP Kinase | ATP + dTMP -> ADP + dTDP | cytosol | 2.7.4.12, 2.7.4.13, 2.7.4.9 | tmk | -
ADK10: adenylate kinase (dTTP) | AMP + dTTP <-> ADP + dTDP | cytosol | - | 985002.3.2064_17.peg | -
NDPK4: Nucleoside-Diphosphate Kinase (ATP:dTDP) | ATP + dTDP <-> ADP + dTTP | cytosol | 2.7.4.6 | ndk | -
DURIPP: Deoxyuridine Phosphorylase | Deoxyuridine + phosphate <-> 2-Deoxy-D-ribose 1-phosphate + uracil | cytosol | 2.4.2.1, 2.4.2.2, 2.4.2.3, 2.4.2.4 | (deoD or deoD) or SAMSHR1132_RS10420 | -
INSH: Inosine hydrolase | H2O + Inosine -> Hypoxanthine + D-ribose | cytosol | 3.2.2.8 | SAMSHR1132_RS01085 | -
NDPK1: Nucleoside-Diphosphate Kinase (ATP:GDP) | ATP + GDP <-> ADP + GTP | cytosol | 2.7.4.6 | ndk | -
NDPK2: Nucleoside-Diphosphate Kinase (ATP:UDP) | ATP + UDP <-> ADP + UTP | cytosol | 2.7.4.6 | 985002.3.1317_16.peg | -
CTPS1: CTP Synthase (NH3) | ATP + Ammonium + UTP -> ADP + CTP + 2 H+ + phosphate | cytosol | 6.3.4.2 | SAMSHR1132_RS10375 | -
CYTDK4: UTPcytidine 5-phosphotransferase | Cytidine + UTP -> CMP + H+ + UDP | cytosol | 2.7.1.48 | udk | -
RNTR4: ribonucleoside-triphosphate reductase (UTP) | Reduced thioredoxin + UTP -> dUTP + H2O + Oxidized thioredoxin | cytosol | 1.17.4.2 | nrdD | -
ADK11: adenylate kinase (dUTP) | AMP + dUTP <-> ADP + dUDP | cytosol | - | 985002.3.2064_17.peg | -
NDPK6: Nucleoside-Diphosphate Kinase (ATP:dUDP) | ATP + dUDP <-> ADP + dUTP | cytosol | 2.7.4.6 | ndk | -
UTPATPT: Uridine triphosphate:AMP phosphotransferase | AMP + UTP <-> ADP + UDP | cytosol | 2.7.4.10 | 985002.3.2064_17.peg | -
NTD7: 5-Nucleotidase (AMP) | AMP + H2O -> Adenosine + phosphate | cytosol | 3.1.3.5 | adsA | -
PUNP1: Purine-Nucleoside Phosphorylase (Adenosine) | Adenosine + phosphate <-> Adenine + alpha-D-Ribose 1-phosphate | cytosol | 2.4.2.1 | deoD or deoD | -
PUNP7: Purine-Nucleoside Phosphorylase (Xanthosine) | phosphate + xanthosine <-> alpha-D-Ribose 1-phosphate + Xanthine | cytosol | 2.4.2.-, 2.4.2.1 | deoD or deoD | -
RNDR1: Ribonucleoside-Diphosphate Reductase (ADP) | ADP + Reduced thioredoxin -> dADP + H2O + Oxidized thioredoxin | cytosol | 1.17.4.1 | nrdI and nrdF and nrdE | -
ADK7: adenylate kinase (dATP) | AMP + dATP <-> ADP + dADP | cytosol | - | 985002.3.2064_17.peg | -
GK2: guanylate kinase (GMPdATP) | dATP + GMP <-> dADP + GDP | cytosol | 2.7.4.8 | gmk | -
NDPK8: Nucleoside-Diphosphate Kinase (ATP:dADP) | ATP + dADP <-> ADP + dATP | cytosol | 2.7.4.6 | ndk | -
r0345: ATP:AMP Phosphotransferase Ec:2.7.4.11 | ATP + dAMP(2-) <-> ADP + dADP | cytosol | 2.7.4.11 | SAMSHR1132_RS10950 | -
RNDR2: Ribonucleoside-Diphosphate Reductase (GDP) | GDP + Reduced thioredoxin -> dGDP + H2O + Oxidized thioredoxin | cytosol | 1.17.4.1 | nrdF and nrdE and nrdI | -
ADK9: adenylate kinase (dGTP) | AMP + dGTP <-> ADP + dGDP | cytosol | - | 985002.3.2064_17.peg | -
DGK1: Deoxyguanylate Kinase (dGMP:ATP) | ATP + dGMP <-> ADP + dGDP | cytosol | 2.7.4.12, 2.7.4.13, 2.7.4.8 | gmk | -
NDPK5: Nucleoside-Diphosphate Kinase (ATP:dGDP) | ATP + dGDP <-> ADP + dGTP | cytosol | 2.7.4.6 | ndk | -
RNDR4: Ribonucleoside-Diphosphate Reductase (UDP) | Reduced thioredoxin + UDP -> dUDP + H2O + Oxidized thioredoxin | cytosol | 1.17.4.1 | nrdI and nrdE and nrdF | -
RNTR1: ribonucleoside-triphosphate reductase (ATP) | ATP + Reduced thioredoxin -> dATP + H2O + Oxidized thioredoxin | cytosol | 1.17.4.2 | nrdD | -
RNTR2: ribonucleoside-triphosphate reductase (GTP) | GTP + Reduced thioredoxin -> dGTP + H2O + Oxidized thioredoxin | cytosol | 1.17.4.2 | nrdD | -
TMDK1: Thymidine Kinase (ATP:Thymidine) | ATP + Thymidine -> ADP + dTMP + H+ | cytosol | 2.7.1.145, 2.7.1.21 | SAMSHR1132_RS10335 | -
URIDK1: uridylate kinase (UMP) | ATP + UMP -> ADP + UDP | cytosol | 2.7.4.22 | - | -
ADSS: Adenylosuccinate Synthase | L-aspartate + GTP + IMP -> N6-(1,2-Dicarboxyethyl)-AMP + GDP + 2 H+ + phosphate | cytosol | 6.3.4.4 | 985002.3.17.peg | -
CYTDK3: ITPcytidine 5-phosphotransferase | Cytidine + ITP(3-) -> CMP + H+ + IDP(3-) | cytosol | 2.7.4.14 | cmk | -
NDPK9: Nucleoside-Diphosphate Kinase (ATP:IDP) | ATP + IDP(3-) <-> ADP + ITP(3-) | cytosol | 2.7.4.6 | ndk | -
DADNK: Deoxyadenosine Kinase | ATP + 2-deoxyadenosine -> ADP + dAMP(2-) + H+ | cytosol | 2.7.1.145, 2.7.1.74, 2.7.1.76 | (SAMSHR1132_RS02665 or SAMSHR1132_RS02670) and (SAMSHR1132_RS02665 or SAMSHR1132_RS02670) | -
NTD6: 5-Nucleotidase (dAMP) | dAMP(2-) + H2O -> 2-deoxyadenosine + phosphate | cytosol | 3.1.3.5, 3.1.3.89 | adsA | -
GK1: Guanylate Kinase (GMP:ATP) | ATP + GMP <-> ADP + GDP | cytosol | 2.7.4.8 | gmk | -
GMPR: GMP Reductase | GMP + 2 H+ + NADPH -> IMP + NADP+ + Ammonium | cytosol | 1.7.1.7 | 985002.3.1191.peg | -
IMPD: IMP Dehydrogenase | H2O + IMP + NAD+ -> H+ + NADH + Xanthosine 5-phosphate | cytosol | 1.1.1.205 | 985002.3.366_21.peg | -
GMPS2: GMP Synthase | ATP + L-glutamine + H2O + Xanthosine 5-phosphate -> AMP + L-glutamate + GMP + 2 H+ + Diphosphate | cytosol | 6.3.5.2 | 985002.3.365_17.peg | -
NTD9: 5-Nucleotidase (GMP) | GMP + H2O -> Guanosine + phosphate | cytosol | 3.1.3.5 | adsA | -
GNNUC: Guanosine ribohydrolase | Guanosine + H2O -> Guanine + D-ribose | cytosol | 3.2.2.1 | SAMSHR1132_RS01085 | -
NTD10: 5-Nucleotidase (XMP) | H2O + Xanthosine 5-phosphate -> phosphate + xanthosine | cytosol | 3.1.3.5 | adsA | -
XTSNH: Xanthosine hydrolase | H2O + xanthosine -> D-ribose + Xanthine | cytosol | 3.2.2.8 | SAMSHR1132_RS01085 | -
NTD8: 5-Nucleotidase (dGMP) | dGMP + H2O -> Deoxyguanosine + phosphate | cytosol | 3.1.3.5, 3.1.3.89 | adsA | -
r0456: ATP:Deoxyguanosine 5-Phosphotransferase | ATP + Deoxyguanosine -> ADP + dGMP + H+ | cytosol | 2.7.1.113 | (SAMSHR1132_RS02670 or SAMSHR1132_RS02665) and (SAMSHR1132_RS02670 or SAMSHR1132_RS02665) | -

Genes: SAMSHR1132_RS04560, SAMSHR1132_RS00625, 985002.3.2064_17.peg, SAMSHR1132_RS10950, SAMSHR1132_RS04460, SAMSHR1132_RS07020, 985002.3.17.peg, SAMSHR1132_RS10375, udk, cmk, SAMSHR1132_RS02665, SAMSHR1132_RS02670, gmk, tmk, SAMSHR1132_RS10335, deoD, SAMSHR1132_RS10420, 985002.3.1191.peg, 985002.3.365_17.peg, SAMSHR1132_RS01085, 985002.3.366_21.peg, ndk, 985002.3.1317_16.peg, adsA, nrdI, nrdF, nrdE, nrdD, 985002.3.1279_20.peg